AGORA2 Bifidobacterium pseudocatenulatum ERR1203976: genome-scale metabolic model of Bifidobacterium pseudocatenulatum ERR1203976 (version 2.01)
AGORA2 reconstructs the metabolism of human-associated microbes: drafts from KBase/ModelSEED refined with the DEMETER pipeline (Heinken et al. 2023, PMID 36658342).

The model has 998 reactions, 902 metabolites and 523 genes. Metabolites by compartment: cytosol 771, extracellular space 131.

Subsystems (reactions, genes):
- Exchange/demand reaction: 143, 100
- Transport, extracellular: 135, 81
- Glycerophospholipid metabolism: 111, 10
- Fatty acid synthesis: 97, 5
- Nucleotide interconversion: 39, 23
- Cell wall biosynthesis: 35, 17
- Starch and sucrose metabolism: 24, 17
- Valine, leucine, and isoleucine metabolism: 20, 11
- Folate metabolism: 20, 11
- Pentose phosphate pathway: 20, 17
- Glycolysis/gluconeogenesis: 19, 17
- Ubiquinone and other terpenoid-quinone biosynthesis: 18, 0
- Peptide metabolism: 18, 3
- Methionine and cysteine metabolism: 14, 13
- Glycine, serine, alanine, and threonine metabolism: 14, 15
- Citric acid cycle: 13, 6
- Terpenoid backbone biosynthesis: 13, 7
- Arginine and proline metabolism: 12, 10
- Pyrimidine synthesis: 12, 19
- Pyruvate metabolism: 11, 11
- Aminosugar metabolism: 11, 11
- Purine synthesis: 11, 10
- NAD metabolism: 11, 8
- Vitamin B12 metabolism: 10, 0
- Thiamine metabolism: 10, 9
- Plant polysaccharide degradation: 10, 8
- Phenylalanine metabolism: 10, 10
- Histidine metabolism: 9, 9
- CoA synthesis: 8, 8
- Lysine metabolism: 8, 5
- Vitamin B6 metabolism: 7, 6
- Tryptophan metabolism: 7, 6
- Heme synthesis: 7, 1
- Fructose and mannose metabolism: 7, 7
- Urea cycle: 6, 3
- Alanine and aspartate metabolism: 6, 6
- Galactose metabolism: 6, 15
- Vitamin B2 metabolism: 5, 4
- Glutamate metabolism: 5, 7
- Propanoate metabolism: 4, 7
- Nucleotide salvage pathway: 4, 3
- Glutathione metabolism: 4, 3
- Inositol phosphate metabolism: 4, 2
- Purine catabolism: 3, 7
- Pentose and glucuronate interconversions: 3, 3
- Reactions with no subsystem: 3, 6
- Pyrimidine catabolism: 3, 2
- Cholesterol metabolism: 3, 1
- Tyrosine metabolism: 3, 5
- Unassigned: 3, 3
- Fatty acid oxidation: 2, 0
- Nucleotide sugar metabolism: 2, 3
- Lipopolysaccharide biosynthesis: 2, 3
- tRNA Charging: 2, 1
- Glyoxylate and dicarboxylate metabolism: 2, 2
- Aminobenzoate degradation: 1, 1
- Biotin metabolism: 1, 1
- Benzoate degradation: 1, 1
- Tetrahydrobiopterin metabolism: 1, 1
- Miscellaneous: 1, 1
- Oxidative phosphorylation: 1, 1
- Lipoate metabolism: 1, 1
- ROS detoxification: 1, 1
- Sulfur metabolism: 1, 1